Pathway: Valine, leucine and isoleucine biosynthesis - Drosophila sechellia
KEGG pathway dse00290
Organism: Drosophila sechellia (Eukaryotes > Animals > Insects > Diptera)
The steps and any description are KEGG's general ones. This genome's genes are matched to them by orthology.
Class: Metabolism > Amino acid metabolism

[Reactions]
- 3-Methyl-2-oxobutanoic acid => L-Valine. L-Valine + 2-Oxoglutarate <=> 3-Methyl-2-oxobutanoic acid + L-Glutamate (R01214, EC 2.6.1.42). Catalysed by branched-chain amino acid aminotransferase: Bcat (6618675).
- (S)-3-Methyl-2-oxopentanoic acid => L-Isoleucine. L-Isoleucine + 2-Oxoglutarate <=> (S)-3-Methyl-2-oxopentanoic acid + L-Glutamate (R02199, EC 2.6.1.42). Catalysed by branched-chain amino acid aminotransferase: Bcat.
- L-Threonine => 2-Oxobutanoate. L-Threonine <=> 2-Oxobutanoate + Ammonia (R00996, EC 4.3.1.19). Catalysed by threonine dehydratase: Srr (6607127).
- L-Leucine <=> 4-Methyl-2-oxopentanoate. L-Leucine + 2-Oxoglutarate <=> 4-Methyl-2-oxopentanoate + L-Glutamate (R01090, EC 2.6.1.42). Catalysed by branched-chain amino acid aminotransferase: Bcat.
